Phenylalanine metabolism - Acinetobacter towneri
KEGG pathway atg00360
Organism: Acinetobacter towneri (Prokaryotes > Bacteria > other Gammaproteobacteria > Acinetobacter)
Derived from the reference map by orthology, which does not show that the pathway is active here.
Class: Metabolism > Amino acid metabolism

Reactions:
- trans-Cinnamate => cis-3-(3-Carboxyethenyl)-3,5-cyclohexadiene-1,2-diol. trans-Cinnamate + Oxygen + NADH + H+ <=> cis-3-(3-Carboxyethenyl)-3,5-cyclohexadiene-1,2-diol + NAD+ (R06783, EC 1.14.12.19). Catalysed by 3-phenylpropionate/trans-cinnamate dioxygenase ferredoxin reductase component: J4G44_04440; 3-phenylpropionate/trans-cinnamate dioxygenase subunit alpha: J4G44_04415; 3-phenylpropionate/trans-cinnamate dioxygenase subunit beta: J4G44_04420; 3-phenylpropionate/trans-cinnamate dioxygenase ferredoxin component: J4G44_04425.
- cis-3-(3-Carboxyethenyl)-3,5-cyclohexadiene-1,2-diol => trans-2,3-Dihydroxycinnamate. cis-3-(3-Carboxyethenyl)-3,5-cyclohexadiene-1,2-diol + NAD+ <=> trans-2,3-Dihydroxycinnamate + NADH + H+ (R06785, EC 1.3.1.87). Catalysed by 2,3-dihydroxy-2,3-dihydrophenylpropionate dehydrogenase: hcaB (J4G44_04430).
- trans-2,3-Dihydroxycinnamate => 2-Hydroxy-6-ketononatrienedioate. trans-2,3-Dihydroxycinnamate + Oxygen <=> 2-Hydroxy-6-ketononatrienedioate (R06788, EC 1.13.11.16). Catalysed by 2,3-dihydroxyphenylpropionate 1,2-dioxygenase: J4G44_04435.
- 2-Hydroxy-2,4-pentadienoate => 4-Hydroxy-2-oxopentanoate. 2-Hydroxy-2,4-pentadienoate + H2O <=> 4-Hydroxy-2-oxopentanoate (R02601, EC 4.2.1.80). Catalysed by 2-keto-4-pentenoate hydratase: J4G44_04380.
- 3-(2,3-Dihydroxyphenyl)propanoate => 2-Hydroxy-6-oxonona-2,4-diene-1,9-dioate. 3-(2,3-Dihydroxyphenyl)propanoate + Oxygen <=> 2-Hydroxy-6-oxonona-2,4-diene-1,9-dioate (R04376, EC 1.13.11.16). Catalysed by 2,3-dihydroxyphenylpropionate 1,2-dioxygenase: J4G44_04435.
- Phenylpropanoate => cis-3-(Carboxy-ethyl)-3,5-cyclo-hexadiene-1,2-diol. Phenylpropanoate + Oxygen + NADH + H+ <=> cis-3-(Carboxy-ethyl)-3,5-cyclo-hexadiene-1,2-diol + NAD+ (R06782, EC 1.14.12.19). Catalysed by 3-phenylpropionate/trans-cinnamate dioxygenase ferredoxin reductase component: J4G44_04440; 3-phenylpropionate/trans-cinnamate dioxygenase subunit alpha: J4G44_04415; 3-phenylpropionate/trans-cinnamate dioxygenase subunit beta: J4G44_04420; 3-phenylpropionate/trans-cinnamate dioxygenase ferredoxin component: J4G44_04425.
- cis-3-(Carboxy-ethyl)-3,5-cyclo-hexadiene-1,2-diol => 3-(2,3-Dihydroxyphenyl)propanoate. cis-3-(Carboxy-ethyl)-3,5-cyclo-hexadiene-1,2-diol + NAD+ <=> 3-(2,3-Dihydroxyphenyl)propanoate + NADH + H+ (R06784, EC 1.3.1.87). Catalysed by 2,3-dihydroxy-2,3-dihydrophenylpropionate dehydrogenase: hcaB.
- Phenylpyruvate <=> L-Phenylalanine. L-Phenylalanine + 2-Oxoglutarate <=> Phenylpyruvate + L-Glutamate (R00694, EC 2.6.1.1, 2.6.1.9). Catalysed by aspartate aminotransferase: J4G44_06985; histidinol-phosphate aminotransferase: J4G44_10205, J4G44_12265.
- 2-Phenylacetamide => Phenylacetic acid. 2-Phenylacetamide + H2O <=> Phenylacetic acid + Ammonia (R02540, EC 3.5.1.4). Catalysed by amidase: J4G44_09015.
